Enterococcus sp. DIV0183
========================

Carbohydrate-active enzymes of this genome, by CAZy family (locus or protein name [GenBank protein]).
Taxonomy ID: 2774864
Lineage: cellular organisms; Bacteria; Bacillati; Bacillota; Bacilli; Lactobacillales; Enterococcaceae; Enterococcus; unclassified Enterococcus
Glycoside Hydrolases (GH) in 53 proteins; GlycosylTransferases (GT) in 27 proteins; Polysaccharide Lyases (PL) in 1 proteins; Carbohydrate Esterases (CE) in 3 proteins; Auxiliary Activitys (AA) in 1 proteins; Carbohydrate-Binding Modules (CBM) in 10 proteins

GH1
  IGK72_002504 [XUC68213.1]
  IGK72_000276 [XUC66020.1]
  IGK72_002552 [XUC68261.1]
  IGK72_001350 [XUC67069.1]
  IGK72_000257 [XUC66001.1]
  IGK72_002054 [XUC67769.1]
  IGK72_000839 [XUC66578.1]
  IGK72_000068 [XUC65840.1]
  IGK72_001068 [XUC66790.1]
  IGK72_000256 [XUC66000.1]
  IGK72_002366 [XUC68075.1]
GH2
  IGK72_002157 [XUC67872.1]
GH3
  IGK72_001063 [XUC66785.1]
GH4
  IGK72_001234 [XUC66953.1]
GH13
  IGK72_001173 [XUC66892.1]
  IGK72_001174 [XUC66893.1]
  IGK72_001346 [XUC67065.1]
GH18
  IGK72_002247 [XUC67961.1]
  IGK72_000292 [XUC66036.1]
GH18+GH20
  IGK72_000122 [XUC65894.1]
GH23
  IGK72_001918 [XUC67634.1]
  IGK72_001267 [XUC66986.1]
GH25
  IGK72_001779 [XUC67495.1]
GH25+CBM50+CBM50
  IGK72_001669 [XUC67386.1]
  IGK72_000496 [XUC66238.1]
GH31+CBM32
  IGK72_001554 [XUC67273.1]
GH32
  IGK72_001347 [XUC67066.1]
GH35
  IGK72_001537 [XUC67256.1]
GH38
  IGK72_001445 [XUC67164.1]
GH63
  IGK72_000085 [XUC65857.1]
GH65
  IGK72_000774 [XUC66514.1]
  IGK72_002492 [XUC68201.1]
GH73
  IGK72_000211 [XUC65983.1]
  IGK72_002081 [XUC67796.1]
  IGK72_001862 [XUC67578.1]
  IGK72_001553 [XUC67272.1]
GH73+CBM50
  IGK72_001327 [XUC67046.1]
GH73+CBM50+CBM50+CBM50+CBM50+CBM50+CBM50
  IGK72_000637 [XUC66377.1]
GH88
  IGK72_001837 [XUC67553.1]
GH92
  IGK72_001819 [XUC67535.1]
GH94
  IGK72_001064 [XUC66786.1]
GH101
  IGK72_001532 [XUC67251.1]
GH105
  IGK72_000351 [XUC66095.1]
GH125
  IGK72_001446 [XUC67165.1]
GH126
  IGK72_000704 [XUC66444.1]
GH136
  IGK72_001831 [XUC67547.1]
GH154
  IGK72_001838 [XUC67554.1]
GH170
  IGK72_000662 [XUC66402.1]
  IGK72_001938 [XUC67654.1]
  IGK72_001281 [XUC67000.1]
GHnc
  IGK72_000489 [XUC66231.1]
GT2
  IGK72_002292 [XUC68001.1]
  IGK72_001786 [XUC67502.1]
  IGK72_001797 [XUC67513.1]
  IGK72_001773 [XUC67489.1]
  IGK72_001776 [XUC67492.1]
  IGK72_001991 [XUC67707.1]
  IGK72_001799 [XUC67515.1]
  IGK72_001792 [XUC67508.1]
  IGK72_001781 [XUC67497.1]
  IGK72_001965 [XUC67681.1]
  IGK72_000707 [XUC66447.1]
GT2+GT2
  IGK72_001990 [XUC67706.1]
  IGK72_001785 [XUC67501.1]
GT4
  IGK72_002272 [XUC67986.1]
  IGK72_002273 [XUC67987.1]
GT8
  IGK72_001542 [XUC67261.1]
  IGK72_001543 [XUC67262.1]
GT26
  IGK72_001001 [XUC66723.1]
GT28
  IGK72_000814 [XUC66553.1]
GT51
  IGK72_000509 [XUC66250.1]
  IGK72_001476 [XUC67195.1]
  IGK72_000977 [XUC66699.1]
GT119
  IGK72_002000 [XUC67716.1]
  IGK72_001124 [XUC66846.1]
  IGK72_001958 [XUC67674.1]
  IGK72_001125 [XUC66847.1]
GTnc
  IGK72_001798 [XUC67514.1]
CE4
  IGK72_001585 [XUC67304.1]
CE7
  IGK72_001061 [XUC66783.1]
CE9
  IGK72_001141 [XUC66862.1]
AA10
  IGK72_000293 [XUC66037.1]
CBM32+PL8
  IGK72_002386 [XUC68095.1]
CBM34+GH13
  IGK72_001172 [XUC66891.1]
CBM50
  IGK72_000364 [XUC66108.1]
  IGK72_001292 [XUC67011.1]
  IGK72_001985 [XUC67701.1]